Organism: Thiogranum longum. Proteins placed by automatic annotation (unreviewed entries).

Sub-pathway: UDP from UMP (UMPK route)
Step 1 of 1: UMP kinase (EC 2.7.4.22). Genes: pyrH (DFR30_1733, A0A4R1HDR7)
  UMP + ATP = UDP + ADP [RHEA:24400]

Sub-pathway: CTP from UDP
Step 2 of 2: CTP synthase (glutamine hydrolyzing) (EC 6.3.4.2). Genes: pyrG (DFR30_1712, A0A4R1H990)
  UTP + L-glutamine + ATP + H2O = CTP + L-glutamate + ADP + phosphate + 2 H(+) [RHEA:26426]
  UTP + NH4(+) + ATP = CTP + ADP + phosphate + 2 H(+) [RHEA:16597]
  L-glutamine + H2O = L-glutamate + NH4(+) [RHEA:15889]

Pathway: CTP biosynthesis via de novo pathway (pyrimidine metabolism) in Thiogranum longum.
